Organism: Marvinbryantia formatexigens DSM 14469, genome GCF_025148285.1 (Clostridia); 4 of 7 orthologous groups of one pathway present.

- NrdD, Anaerobic ribonucleoside-triphosphate reductase (COG1328; EC 1.1.98.6): NQ534_RS07775 (WP_006863162.1, 771 aa), NQ534_RS20905 (WP_006864493.1, 710 aa)
- Dut, dUTP pyrophosphatase (dUTPase) (COG0756; EC 3.6.1.23): NQ534_RS01040 (WP_006860165.1, 144 aa), NQ534_RS05990 (WP_006861303.1, 137 aa)
- ThyA, Thymidylate synthase (COG0207; EC 2.1.1.45): NQ534_RS20380 (WP_006861833.1, 281 aa)
- ThyX, Thymidylate synthase, FAD-dependent (COG1351; EC 2.1.1.148): NQ534_RS05985 (WP_006861302.1, 240 aa)
Not found in this genome: Dcd (COG0717), Dut2 (COG4508), Tmk (COG0125)

Pathway or system: Thymidylate biosynthesis.
